Path2Models BMID000000140914: Synthesis and degradation of ketone bodies
Organism: Xanthomonas albilineans (strain GPE PC73 / CFBP 7063)
4 reactions and 8 genes.
The model assigns no subsystems; reactions are grouped by the KEGG pathway of their KEGG reaction, so a group may be only a fragment of its pathway. Arrows are two-way because the pipeline did not curate directions.

reaction | equation | compartment | EC | gene rule | PMID
(R)-3-Hydroxybutanoate:NAD+ oxidoreductase | (R)-3-hydroxybutanoate + NAD(+) <=> H(+) + NADH(2-) + acetoacetate | intracellular | 1.1.1.30 | XALc_1641 or MetaCyc_GJN1_1638_MONOMER | -
(S)-3-hydroxy-3-methylglutaryl-CoA acetoacetate-lyase (acetyl-CoA-forming) | acetoacetate + acetyl-CoA(4-) <=> (3S)-3-hydroxy-3-methylglutaryl-CoA(5-) | intracellular | 4.1.3.4 | XALc_1332 or MetaCyc_GJN1_1331_MONOMER | -
succinyl-CoA:acetoacetate CoA-transferase | acetoacetate + succinyl-CoA(5-) <=> acetoacetyl-CoA(4-) + succinate(2-) | intracellular | 2.8.3.5 | XALc_2690 or XALc_2691 | -
Acetyl-CoA:acetyl-CoA C-acetyltransferase | CoA + acetoacetyl-CoA(4-) <=> 2 acetyl-CoA(4-) | intracellular | 2.3.1.16, 2.3.1.9 | XALc_2525 or XALc_3086 | -